A KEGG organism pathway
Organism: Phalacrocorax carbo (great cormorant) (Eukaryotes > Animals > Birds > other Neoaves)
Projected from a reference pathway through KEGG orthologs, so not all of it need apply to this organism.

## Interactions and regulation (reference wiring, genes placed by orthology)
  Key: -> activation, -| inhibition, => induced expression, =| repressed expression, --- binding, -+- dissociation, ..> indirect effect, -/- lost interaction, ... state change.
  the complex of SMAD4 + SMAD2/SMAD3 => CDKN1A/104041102 [CDKN1A]
  CDKN1A/104041102 [CDKN1A] -| the complex of CDK6 + CCND1/CCND2/CCND3; CCNE2/CCNE1; CCNA2/CCNA1
  the complex of CDK6 + CCND1/CCND2/CCND3 -| RBL2; RB1 (phosphorylation)
  RBL2 -+- the complex of TFDP1/TFDP2 + E2F5/E2F4
  RB1 -+- the complex of TFDP1/TFDP2 + E2F1/E2F3
  the complex of TFDP1/TFDP2 + E2F1/E2F3 => CCNE2/CCNE1
  CCNE2/CCNE1 -| RB1 (phosphorylation)
  CCNA2/CCNA1 -| RB1; E2F1/E2F3; FZR1 (phosphorylation)
  TGFB2/TGFB3 -> SMAD2/SMAD3 (indirect effect)
  the complex of SKP1/CUL1 + SKP2 -| CDKN1A/104041102 [CDKN1A] (ubiquitination)
  MDM2 -| RB1
  ATR -> CHEK2 (phosphorylation)
  CHEK2 -| CDC25A (phosphorylation)
  CDC25A -> CDK6; CDK1 (dephosphorylation)
  CDKN2C -| the complex of CDK6 + CCND1/CCND2/CCND3
  GADD45G -> PCNA
  GADD45G -| CCNB1/CCNB2/CCNB3
  PCNA -| the complex of CDK6 + CCND1/CCND2/CCND3
  BUB1 --- BUB3
  the complex of BUB1B + MAD2L1/MAD2L2 + BUB3 -| ANAPC2 group (ANAPC2, CDC27, ANAPC4, ANAPC5, CDC16, ANAPC7, CDC23, ANAPC10, ANAPC13, ANAPC16)
  the complex of CDC20 + ANAPC2 group -| PTTG1 (ubiquitination)
  the complex of CDC20 + ANAPC2 group -> the complex of FZR1 + ANAPC2 group (indirect effect)
  the complex of FZR1 + ANAPC2 group -| PLK1 (ubiquitination)
  the complex of CDK7 + CCNH -> CDK1 (phosphorylation)
  the complex of CDK1 + CCNA2/CCNA1 phosphorylates RB1
  the complex of CDK1 + CCNB1/CCNB2/CCNB3 -> PLK1 (phosphorylation)
  the complex of SKP1/CUL1 + SKP2 -| CCNE2/CCNE1 (ubiquitination)
  ABL1 --- RB1
  HDAC1/HDAC2 --- RB1
  WEE1/WEE2 -| CDK1 (phosphorylation)
  CDKN1A/104041102 [CDKN1A] -| FBXO5 (indirect effect)
  the complex of FBXO5 + ANAPC2 group -| FZR1
  CDC14A/CDC14B -> the complex of FZR1 + ANAPC2 group (dephosphorylation)

## Genes
  CCND1 (104051640): G1/S-specific cyclin-D1 [K04503]
  CCND2 (104047027): G1/S-specific cyclin-D2 [K10151]
  CCND3 (104049627): G1/S-specific cyclin-D3 [K10152]
  CDK6 (104051273): cyclin-dependent kinase 6 [K02091; EC 2.7.11.22]
  RB1 (104053328): LOW QUALITY PROTEIN: retinoblastoma-associated protein [K06618]
  RBL2 (104048971): LOW QUALITY PROTEIN: retinoblastoma-like protein 2 [K16332]
  ABL1 (104053087): tyrosine-protein kinase ABL1 isoform X1 [K06619; EC 2.7.10.2]
  HDAC1 (104041670): histone deacetylase 1 [K06067; EC 3.5.1.98]
  HDAC2 (104042198): LOW QUALITY PROTEIN: histone deacetylase 2 [K06067; EC 3.5.1.98]
  E2F1 (104042773): LOW QUALITY PROTEIN: transcription factor E2F1 [K17454]
  E2F3 (104046395): transcription factor E2F3 [K06620]
  E2F5 (104040934): transcription factor E2F5 [K04682]
  E2F4 (104050668): transcription factor E2F4 [K04682]
  TFDP1 (104049725): transcription factor Dp-1 [K04683]
  TFDP2 (104048626): transcription factor Dp-2 [K09392]
  TGFB2 (104051839): transforming growth factor beta-2 [K13376]
  TGFB3 (104046269): transforming growth factor beta-3 [K13377]
  SMAD2 (104046813): mothers against decapentaplegic homolog 2 [K04500]
  SMAD3 (104041105): mothers against decapentaplegic homolog 3 [K23605]
  SMAD4 (104040541): mothers against decapentaplegic homolog 4 [K04501]
  CDKN2C (104047454): cyclin-dependent kinase 4 inhibitor C [K06622]
  104041102: cyclin-dependent kinase inhibitor 1-like [K06625]
  CDKN1A (104053193): cyclin-dependent kinase inhibitor 1-like [K06625]
  CCNE2 (104044533): LOW QUALITY PROTEIN: G1/S-specific cyclin-E2 [K06626]
  CCNE1 (104050736): G1/S-specific cyclin-E1 [K06626]
  SKP1 (104040359): S-phase kinase-associated protein 1 [K03094]
  CUL1 (104052171): cullin-1 [K03347]
  SKP2 (104050010): LOW QUALITY PROTEIN: S-phase kinase-associated protein 2-like [K03875]
  CCNA2 (104043805): cyclin-A2 [K06627]
  CCNA1 (104048353): cyclin-A1 [K06627]
  ORC1 (104048951): origin recognition complex subunit 1 [K02603]
  ORC2 (104042006): origin recognition complex subunit 2 [K02604]
  ORC3 (104049677): origin recognition complex subunit 3 [K02605]
  ORC4 (104044198): LOW QUALITY PROTEIN: origin recognition complex subunit 4 [K02606]
  ORC5 (104039914): origin recognition complex subunit 5 [K02607]
  ORC6 (104039916): origin recognition complex subunit 6 [K02608]
  MCM2 (104049029): DNA replication licensing factor MCM2 [K02540; EC 5.6.2.3]
  MCM3 (104048841): DNA replication licensing factor MCM3 [K02541; EC 5.6.2.3]
  MCM5 (104049221): DNA replication licensing factor MCM5 [K02209; EC 5.6.2.3]
  MCM6 (104053868): DNA replication licensing factor MCM6 [K02542; EC 5.6.2.3]
  CDC45 (104042637): cell division control protein 45 homolog [K06628]
  TICRR (104047061): treslin [K26117]
  MTBP (104052145): mdm2-binding protein [K26116]
  CDC7 (104041966): LOW QUALITY PROTEIN: cell division cycle 7-related protein kinase [K02214; EC 2.7.11.1]
  DBF4 (104039350): protein DBF4 homolog A [K06629]
  CDK1 (104051054): glycogen synthase kinase-3 beta isoform X1 [K02087; EC 2.7.11.22, 2.7.11.23]
  CCNB1 (104040022): G2/mitotic-specific cyclin-B1 [K05868]
  CCNB2 (104048214): G2/mitotic-specific cyclin-B2 [K21770]
  CCNB3 (104049976): G2/mitotic-specific cyclin-B3 [K21771]
  YWHAB (104040356): 14-3-3 protein beta/alpha [K16197]
  YWHAZ (104047383): 14-3-3 protein zeta/delta [K16197]
  YWHAQ (104049521): 14-3-3 protein theta [K16197]
  YWHAE (104040476): 14-3-3 protein epsilon isoform X1 [K06630]
  YWHAH (104047279): 14-3-3 protein eta [K16198]
  YWHAG (104050246): 14-3-3 protein gamma [K16198]
  PLK1 (104052957): serine/threonine-protein kinase PLK1 [K06631; EC 2.7.11.21]
  WEE1 (104050583): wee1-like protein kinase [K06632; EC 2.7.11.1]
  WEE2 (104051431): wee1-like protein kinase 2 [K06632; EC 2.7.11.1]
  CCNH (104048038): cyclin-H [K06634]
  CDK7 (104053477): cyclin-dependent kinase 7 [K02202; EC 2.7.11.22, 2.7.11.23]
  ANAPC2 (104041557): anaphase-promoting complex subunit 2 [K03349]
  CDC27 (104044294): LOW QUALITY PROTEIN: cell division cycle protein 27 homolog [K03350]
  ANAPC4 (104044592): anaphase-promoting complex subunit 4 [K03351]
  ANAPC5 (104051055): anaphase-promoting complex subunit 5 isoform X1 [K03352]
  CDC16 (104050611): cell division cycle protein 16 homolog [K03353]
  ANAPC7 (104047059): anaphase-promoting complex subunit 7 [K03354]
  CDC23 (104039852): cell division cycle protein 23 homolog [K03355]
  ANAPC10 (104047533): anaphase-promoting complex subunit 10 [K03357]
  ANAPC13 (104047512): anaphase-promoting complex subunit 13 [K12456]
  ANAPC16 (104046096): LOW QUALITY PROTEIN: anaphase-promoting complex subunit 16 [K25229]
  CDC20 (104044174): LOW QUALITY PROTEIN: cell division cycle protein 20 homolog [K03363]
  PTTG1 (104039332): securin [K06635]
  SMC1B (104051309): structural maintenance of chromosomes protein 1B [K06636]
  SMC3 (104050142): structural maintenance of chromosomes protein 3 [K06669]
  RAD21 (104039925): double-strand-break repair protein rad21 homolog [K06670]
  STAG2 (104048427): cohesin subunit SA-2 isoform X1 [K06671]
  104051940: cohesin subunit SA-2-like [K06671]
  ATRX (104049928): transcriptional regulator ATRX [K10779]
  DDX11 (104046271): LOW QUALITY PROTEIN: probable ATP-dependent RNA helicase DDX11 [K11273; EC 5.6.2.7]
  104044926: nipped-B-like protein [K06672]
  MAU2 (104045969): MAU2 chromatid cohesion factor homolog [K11266]
  HDAC8 (104052741): histone deacetylase 8 [K11405; EC 3.5.1.98]
  ESCO1 (104047442): N-acetyltransferase ESCO1 [K11268; EC 2.3.1.-]
  PDS5A (104042844): sister chromatid cohesion protein PDS5 homolog A [K11267]
  PDS5B (104051930): sister chromatid cohesion protein PDS5 homolog B isoform X1 [K11267]
  SGO1 (104043389): shugoshin-like 1 [K11580]
  PPP2CB (104040474): serine/threonine-protein phosphatase 2A catalytic subunit beta isoform-like [K04382; EC 3.1.3.16]
  PPP2CA (104052448): serine/threonine-protein phosphatase 2A catalytic subunit alpha isoform [K04382; EC 3.1.3.16]
  PPP2R5C (104041199): serine/threonine-protein phosphatase 2A 56 kDa regulatory subunit gamma isoform [K11584]
  PPP2R5A (104052720): serine/threonine-protein phosphatase 2A 56 kDa regulatory subunit alpha isoform [K11584]
  PPP2R5D (104053208): serine/threonine-protein phosphatase 2A 56 kDa regulatory subunit delta isoform [K11584]
  PPP2R5E (104053939): serine/threonine-protein phosphatase 2A 56 kDa regulatory subunit epsilon isoform isoform X1 [K11584]
  NDC80 (104051560): kinetochore protein NDC80 homolog [K11547]
  KNL1 (104040683): protein CASC5 [K11542]
  TTK (104046930): dual specificity protein kinase TTK [K08866; EC 2.7.12.1]
  MAD2L1 (104039936): mitotic spindle assembly checkpoint protein MAD2A [K02537]
  MAD2L2 (104040194): mitotic spindle assembly checkpoint protein MAD2B [K13728]
  BUB1B (104044327): mitotic checkpoint serine/threonine-protein kinase BUB1 beta [K06637; EC 2.7.11.1]
  BUB3 (104051045): mitotic checkpoint protein BUB3 [K02180]
  BUB1 (104047839): mitotic checkpoint serine/threonine-protein kinase BUB1 [K02178; EC 2.7.11.1]
  TRIP13 (104050630): pachytene checkpoint protein 2 homolog [K22399]
  MAD2L1BP (104050641): MAD2L1-binding protein [K26093]
  FZR1 (104048188): fizzy-related protein homolog [K03364]
  FBXO5 (104045882): F-box only protein 5 [K10292]
  CDC14A (104044732): dual specificity protein phosphatase CDC14A-like [K06639; EC 3.1.3.16, 3.1.3.48]
  CDC14B (104052286): dual specificity protein phosphatase CDC14B-like [K06639; EC 3.1.3.16, 3.1.3.48]
  CREBBP (104052800): CREB-binding protein [K04498; EC 2.3.1.48]
  EP300 (104053009): histone acetyltransferase p300 [K04498; EC 2.3.1.48]
  PRKDC (104049890): DNA-dependent protein kinase catalytic subunit [K06642; EC 2.7.11.1]
  ATR (104051838): LOW QUALITY PROTEIN: serine/threonine-protein kinase ATR [K06640; EC 2.7.11.1]
  MDM2 (104047943): E3 ubiquitin-protein ligase Mdm2 isoform X1 [K06643; EC 2.3.2.27]
  GADD45G (104045233): growth arrest and DNA damage-inducible protein GADD45 gamma [K04402]
  PCNA (104047009): proliferating cell nuclear antigen [K04802]
  CHEK2 (104040006): serine/threonine-protein kinase Chk2 [K06641; EC 2.7.11.1]
  CDC25A (104048283): M-phase inducer phosphatase 1-like [K06645; EC 3.1.3.48]

The pathway described above: Cell cycle - Phalacrocorax carbo (great cormorant)
KEGG pathway pcao04110
Class: Cellular Processes > Cell growth and death

Mitotic cell cycle progression is accomplished through a reproducible sequence of events, DNA replication (S phase) and mitosis (M phase) separated temporally by gaps known as G1 and G2 phases. Cyclin-dependent kinases (CDKs) are key regulatory enzymes, each consisting of a catalytic CDK subunit and an activating cyclin subunit. CDKs regulate the cell's progression through the phases of the cell cycle by modulating the activity of key substrates. Downstream targets of CDKs include transcription factor E2F and its regulator Rb. Precise activation and inactivation of CDKs at specific points in the cell cycle are required for orderly cell division. Cyclin-CDK inhibitors (CKIs), such as p16Ink4a, p15Ink4b, p27Kip1, and p21Cip1, are involved in the negative regulation of CDK activities, thus providing a pathway through which the cell cycle is negatively regulated. Eukaryotic cells respond to DNA damage by activating signaling pathways that promote cell cycle arrest and DNA repair. In response to DNA damage, the checkpoint kinase ATM phosphorylates and activates Chk2, which in turn directly phosphorylates and activates p53 tumor suppressor protein. p53 and its transcriptional targets play an important role in both G1 and G2 checkpoints. ATR-Chk1-mediated protein degradation of Cdc25A protein phosphatase is also a mechanism conferring intra-S-phase checkpoint activation.
